Protein homeostasis > autophagy > nucleation complexes > regulatory kinase component VPS15
Elaeis guineensis, MapMan bin assignment (PLAZA 5.0)

Identifier: 19.3.2.4
Parent bin: Protein homeostasis > autophagy > nucleation complexes

Genes assigned to this bin (1):
- p5.00_sc00044_p0063
